A KEGG organism pathway
Organism: Gordonia amicalis (Prokaryotes > Bacteria > Actinomycetota > Gordonia)
The steps and any description are KEGG's general ones. This genome's genes are matched to them by orthology.

Reactions
D-Glucose 1-phosphate => dTDP-glucose. dTTP + D-Glucose 1-phosphate <=> Diphosphate + dTDP-glucose (R02328, EC 2.7.7.24). Catalysed by glucose-1-phosphate thymidylyltransferase: rfbA (IHQ52_01970), rfbA (IHQ52_08725).
dTDP-glucose => dTDP-4-oxo-6-deoxy-D-glucose. dTDP-glucose <=> dTDP-4-oxo-6-deoxy-D-glucose + H2O (R06513, EC 4.2.1.46). Catalysed by dTDP-glucose 4,6-dehydratase: rfbB (IHQ52_01975), rfbB (IHQ52_08730).

Compounds on the reference map, across all species
D-Glucose 1-phosphate; dTDP-glucose; dTDP-4-amino-4,6-dideoxy-D-glucose; Acarbose; dTDP-4-oxo-6-deoxy-D-glucose; Validamycin A; 2-epi-5-epi-Valiolone; 2-epi-5-epi-Valiolone 7-phosphate; 5-epi-Valiolone 7-phosphate; 5-epi-Valiolone; 2-Keto-5-epi-valiolone; Valienone; Valienone 7-phosphate; Salbostatin; Cetoniacytone A; Validoxylamine A; alpha-D-Sedoheptulopyranose 7-phosphate; Acarbose 7IV-phosphate; 5-epi-Valiolol 7-phosphate; 1-epi-Valienol 7-phosphate; 1,7-Diphospho-1-epi-valienol; NDP-1-epi-valienol 7-phosphate; dTDP-acarviose-7-phosphate; 1-epi-Valienol 1-phosphate; NDP-1-epi-valienol; Salbostatin 6'-phosphate; Validamine 7-phosphate; Validone 7-phosphate; Validoxylamine A 7'-phosphate; 2-Amino-5-epi-valiolone; 2-Aminovalienone; Cetoniacytone B; Validamycin B; Valienol 1-phosphate; GDP-valienol; Valienol 7-phosphate

Name of this pathway: Acarbose and validamycin biosynthesis - Gordonia amicalis
KEGG pathway gami00525
Class: Metabolism > Biosynthesis of other secondary metabolites

Related pathways
Pentose phosphate pathway; Amino sugar and nucleotide sugar metabolism
